A KEGG organism pathway
Organism: Anatilimnocola aggregata (Prokaryotes > Bacteria > Planctomycetota > Anatilimnocola)
The steps and any description are KEGG's general ones. This genome's genes are matched to them by orthology.

[Reactions]
* 3-Dehydrosphinganine => Oxidized ceramide. 3-Dehydrosphinganine + Acyl-CoA <=> Oxidized ceramide + CoA (R13552, EC 2.3.1.-). Catalysed by bacterial ceramide synthase: ETAA8_11550.
* Oxidized ceramide <=> Dihydroceramide (R13564, EC 1.-.-.-). Catalysed by ceramide reductase: ETAA8_67650.
* Sulfatide => Galactosylceramide. Sulfatide + H2O <=> Galactosylceramide + Sulfate (R04856, EC 3.1.6.1). Catalysed by arylsulfatase: atsA_6 (ETAA8_05240), atsA_19 (ETAA8_26020), atsA_22 (ETAA8_29910), atsA_32 (ETAA8_39760), atsA_36 (ETAA8_40690), atsA_53 (ETAA8_57700), atsA_55 (ETAA8_65610).
* GM4 => Galactosylceramide. Galactosylceramide + N-Acetylneuraminate <=> GM4 + H2O (R04018, EC 3.2.1.18). Catalysed by sialidase-1: nedA_1 (ETAA8_13690), nedA_2 (ETAA8_49160), nedA_3 (ETAA8_61930), ETAA8_66860.
* GM3 => Lactosylceramide. Lactosylceramide + N-Acetylneuraminate <=> GM3 + H2O (R03491, EC 3.2.1.18). Catalysed by sialidase-1: nedA_1, nedA_2, nedA_3, ETAA8_66860.

The pathway described above: Sphingolipid metabolism - Anatilimnocola aggregata
KEGG pathway aagg00600
Class: Metabolism > Lipid metabolism
